Pathway: Non-homologous end-joining - Orcinus orca (killer whale)
KEGG pathway oor03450
Organism: Orcinus orca (killer whale) (Eukaryotes > Animals > Mammals > Artiodactyla)
Projected from a reference pathway through KEGG orthologs, so not all of it need apply to this organism.
Class: Genetic Information Processing > Replication and repair

Genes
- DNTT (101287627): DNA nucleotidylexotransferase isoform X1 [K00977; EC 2.7.7.31]
- POLL (101287047): DNA polymerase lambda isoform X1 [K03512; EC 2.7.7.7, 4.2.99.-]
- POLM (101286076): LOW QUALITY PROTEIN: DNA-directed DNA/RNA polymerase mu [K03513; EC 2.7.7.7]
- FEN1 (101275306): flap endonuclease-1 [K04799; EC 3.1.-.-]
- PRKDC (101286290): DNA-dependent protein kinase catalytic subunit isoform X1 [K06642; EC 2.7.11.1]
- LIG4 (101281415): DNA ligase 4 [K10777; EC 6.5.1.1]
- MRE11 (101274404): double-strand break repair protein MRE11 [K10865]
- RAD50 (101289427): DNA repair protein RAD50 [K10866; EC 3.6.-.-]
- XRCC6 (101270158): ATP-dependent DNA helicase 2 subunit 1 [K10884]
- 105747805: ATP-dependent DNA helicase 2 subunit 1 [K10884]
- XRCC5 (101274709): ATP-dependent DNA helicase 2 subunit 2 [K10885]
- XRCC4 (101282931): DNA-repair protein XRCC4 [K10886]
- DCLRE1C (101279838): DNA cross-link repair 1C protein [K10887; EC 3.1.-.-]
- NHEJ1 (101286319): non-homologous end-joining factor 1 [K10980]
